AGORA2 Roseburia intestinalis ERR1022474: genome-scale metabolic model of Roseburia intestinalis ERR1022474 (version 2.01)
AGORA2 reconstructs the metabolism of human-associated microbes: drafts from KBase/ModelSEED refined with the DEMETER pipeline (Heinken et al. 2023, PMID 36658342).

The model has 1186 reactions, 1052 metabolites and 736 genes. Metabolites by compartment: cytosol 911, extracellular space 141.

Subsystems (reactions, genes):
- Exchange/demand reaction: 153, 115
- Glycerophospholipid metabolism: 149, 24
- Transport, extracellular: 141, 116
- Fatty acid synthesis: 105, 7
- Cell wall biosynthesis: 44, 31
- Nucleotide interconversion: 43, 29
- Starch and sucrose metabolism: 31, 27
- Vitamin B12 metabolism: 24, 12
- Glycolysis/gluconeogenesis: 24, 27
- Valine, leucine, and isoleucine metabolism: 23, 17
- Pyrimidine synthesis: 23, 20
- Methionine and cysteine metabolism: 19, 15
- Ubiquinone and other terpenoid-quinone biosynthesis: 18, 1
- Peptide metabolism: 18, 3
- Arginine and proline metabolism: 17, 18
- Aminosugar metabolism: 16, 21
- Pentose phosphate pathway: 16, 17
- Plant polysaccharide degradation: 15, 8
- NAD metabolism: 15, 10
- Pyruvate metabolism: 14, 18
- Terpenoid backbone biosynthesis: 14, 11
- Pentose and glucuronate interconversions: 13, 12
- Glycine, serine, alanine, and threonine metabolism: 13, 13
- Fructose and mannose metabolism: 13, 14
- Folate metabolism: 12, 9
- Pyrimidine catabolism: 12, 9
- Purine synthesis: 11, 9
- Phenylalanine metabolism: 11, 16
- CoA synthesis: 10, 7
- Vitamin B2 metabolism: 10, 10
- Histidine metabolism: 10, 11
- Purine catabolism: 9, 6
- Tryptophan metabolism: 9, 8
- Fatty acid oxidation: 9, 4
- Lysine metabolism: 8, 7
- Alanine and aspartate metabolism: 8, 11
- Thiamine metabolism: 8, 12
- Citric acid cycle: 8, 7
- Heme synthesis: 7, 1
- Butanoate metabolism: 6, 2
- Urea cycle: 6, 5
- Galactose metabolism: 5, 16
- Glutamate metabolism: 5, 8
- Vitamin B6 metabolism: 4, 8
- Lipopolysaccharide biosynthesis: 4, 4
- Biotin metabolism: 4, 4
- Glutathione metabolism: 4, 3
- Reactions with no subsystem: 4, 13
- Cholesterol metabolism: 4, 4
- Unassigned: 4, 5
- Sulfur metabolism: 3, 5
- Nucleotide salvage pathway: 3, 2
- Glyoxylate and dicarboxylate metabolism: 3, 7
- Inositol phosphate metabolism: 3, 1
- Propanoate metabolism: 3, 3
- Tyrosine metabolism: 3, 7
- Nucleotide sugar metabolism: 2, 2
- tRNA Charging: 2, 1
- Phosphonate and phosphinate metabolism: 1, 1
- Beta-alanine metabolism: 1, 1
- Benzoate degradation: 1, 1
- Miscellaneous: 1, 0
- Squalene and cholesterol synthesis: 1, 1
- Naphthalene degradation: 1, 1
- Oxidative phosphorylation: 1, 1
- Others: 1, 1
- Biosynthesis of siderophore group nonribosomal peptides: 1, 1
- Selenoamino acid metabolism: 1, 1
- ROS detoxification: 1, 3